# Glyoxylate and dicarboxylate metabolism - Zhongshania aliphaticivorans
KEGG pathway zal00630
Organism: Zhongshania aliphaticivorans (Prokaryotes > Bacteria > other Gammaproteobacteria > Zhongshania)
The steps and any description are KEGG's general ones. This genome's genes are matched to them by orthology.
Only part of this genome's gene assignments is listed here.
Class: Metabolism > Carbohydrate metabolism

Glyoxylate cycle (module M00012, complete in this genome)
(1) Acetyl-CoA + Oxaloacetate <=> Citrate. Citrate + CoA <=> Acetyl-CoA + H2O + Oxaloacetate (R00351, EC 2.3.3.1). Catalysed by citrate synthase: gltA (AZF00_09850).
(2) Citrate <=> cis-Aconitate. Citrate <=> cis-Aconitate + H2O (R01325, EC 4.2.1.3). Catalysed by aconitate hydratase 2 / 2-methylisocitrate dehydratase: AZF00_10165; aconitate hydratase A / 2-methylisocitrate dehydratase: AZF00_11885.
(3) cis-Aconitate <=> Isocitrate. Isocitrate <=> cis-Aconitate + H2O (R01900, EC 4.2.1.3). Catalysed by aconitate hydratase 2 / 2-methylisocitrate dehydratase: AZF00_10165; aconitate hydratase A / 2-methylisocitrate dehydratase: AZF00_11885.
(4) Isocitrate => Glyoxylate. Isocitrate <=> Succinate + Glyoxylate (R00479, EC 4.1.3.1). Catalysed by isocitrate/methylisocitrate lyase: AZF00_01840.
(5) Acetyl-CoA + Glyoxylate <=> (S)-Malate. (S)-Malate + CoA <=> Acetyl-CoA + H2O + Glyoxylate (R00472, EC 2.3.3.9). Catalysed by malate synthase: AZF00_01845.
(6) (S)-Malate <=> Oxaloacetate. (S)-Malate + NAD+ <=> Oxaloacetate + NADH + H+ (R00342, EC 1.1.1.37). Catalysed by malate dehydrogenase: AZF00_10720.

Propanoyl-CoA metabolism, propanoyl-CoA => succinyl-CoA (module M00741, partly present)
(1) Propanoyl-CoA => (S)-Methylmalonyl-CoA. Reaction R01859.
(2) (S)-Methylmalonyl-CoA => (R)-Methylmalonyl-CoA. (R)-Methylmalonyl-CoA <=> (S)-Methylmalonyl-CoA (R02765, EC 5.1.99.1). Catalysed by methylmalonyl-CoA/ethylmalonyl-CoA epimerase: AZF00_08145.
(3) (R)-Methylmalonyl-CoA <=> Succinyl-CoA (R00833, EC 5.4.99.2). Catalysed by methylmalonyl-CoA mutase: AZF00_08150.

Further reactions
  Acetyl-CoA => Acetoacetyl-CoA. 2 Acetyl-CoA <=> CoA + Acetoacetyl-CoA (R00238, EC 2.3.1.16, 2.3.1.9). Catalysed by acetyl-CoA C-acetyltransferase: AZF00_01715, AZF00_02635, AZF00_03770, AZF00_03975, AZF00_04135, AZF00_05305, AZF00_05335, AZF00_05700, AZF00_06035, AZF00_06040, AZF00_06465, AZF00_10300, AZF00_11130, AZF00_11255, AZF00_11305, AZF00_12295, AZF00_12780, AZF00_13185, AZF00_16365.
  (2S)-Ethylmalonyl-CoA <=> (2R)-Ethylmalonyl-CoA (R09979, EC 5.1.99.1). Catalysed by methylmalonyl-CoA/ethylmalonyl-CoA epimerase: AZF00_08145.
  2-Phosphoglycolate => Glycolate. 2-Phosphoglycolate + H2O <=> Glycolate + Orthophosphate (R01334, EC 3.1.3.18). Catalysed by phosphoglycolate phosphatase: AZF00_09555, AZF00_13665.
  Glycine => L-Serine. 5,10-Methylenetetrahydrofolate + Glycine + H2O <=> Tetrahydrofolate + L-Serine (R00945, EC 2.1.2.1). Catalysed by glycine hydroxymethyltransferase: glyA (AZF00_16880).
  D-Glycerate => 3-Phospho-D-glycerate. ATP + D-Glycerate <=> ADP + 3-Phospho-D-glycerate (R01514, EC 2.7.1.31). Catalysed by D-glycerate 3-kinase: AZF00_01865.
  Glycine => Ammonia. Glycine + Tetrahydrofolate + NAD+ <=> 5,10-Methylenetetrahydrofolate + Ammonia + CO2 + NADH + H+ (R01221, EC 1.4.1.27). Catalysed by glycine cleavage system P protein (glycine dehydrogenase): AZF00_06280; dihydrolipoyl dehydrogenase: AZF00_09815; glycine cleavage system T protein (aminomethyltransferase): gcvT (AZF00_09480).
  Formate <=> CO2. Formate + NAD+ <=> H+ + CO2 + NADH (R00519, EC 1.17.1.9). Catalysed by formate dehydrogenase major subunit: AZF00_17775; formate dehydrogenase iron-sulfur subunit: AZF00_17770; formate dehydrogenase subunit delta: AZF00_17785.
  Oxalate => Oxalyl-CoA. ATP + Oxalate + CoA <=> AMP + Diphosphate + Oxalyl-CoA (R01558, EC 6.2.1.8). Catalysed by oxalate---CoA ligase: AZF00_16165.
  L-Glutamate => L-Glutamine. ATP + L-Glutamate + Ammonia <=> ADP + Orthophosphate + L-Glutamine (R00253, EC 6.3.1.2). Catalysed by glutamine synthetase: glnA (AZF00_01590), AZF00_12090.
  Acetate => Acetyl-CoA. ATP + Acetate + CoA <=> AMP + Diphosphate + Acetyl-CoA (R00235, EC 6.2.1.1). Catalysed by acetyl-CoA synthetase: AZF00_01885.
  4-Hydroxy-2-oxoglutarate <=> Pyruvate + Glyoxylate (R00470, EC 4.1.3.42). Catalysed by 2-dehydro-3-deoxyphosphogluconate aldolase / (4S)-4-hydroxy-2-oxoglutarate aldolase: AZF00_05845, AZF00_13035.
  N-Formylderivatives => Formate. 10-Formyltetrahydrofolate + H2O <=> Formate + Tetrahydrofolate (R00944, EC 3.5.1.10). Catalysed by formyltetrahydrofolate deformylase: AZF00_09965.

Modules complete in this genome
  Glyoxylate cycle (M00012)
  Glycine cleavage system (M00621)
